Organism: Psychroflexus aurantiacus. Proteins placed by automatic annotation (unreviewed entries).

Sub-pathway: L-homocysteine from S-adenosyl-L-homocysteine
Step 1 of 1: adenosylhomocysteinase (EC 3.13.2.1). Genes: ahcY (G3567_11455, A0A6B3R5B7)
  S-adenosyl-L-homocysteine + H2O = L-homocysteine + adenosine [RHEA:21708]

Pathway: L-homocysteine biosynthesis (amino-acid biosynthesis) in Psychroflexus aurantiacus.
